Organism: Amycolatopsis rhizosphaerae. Proteins placed by automatic annotation (unreviewed entries).

Member: apolipoprotein N-acyltransferase (EC 2.3.1.269). Genes: lnt (FNH05_16500, A0A558CMC4)
  N-terminal S-1,2-diacyl-sn-glyceryl-L-cysteinyl-[lipoprotein] + a glycerophospholipid = N-acyl-S-1,2-diacyl-sn-glyceryl-L-cysteinyl-[lipoprotein] + a 2-acyl-sn-glycero-3-phospholipid + H(+) [RHEA:48228]

Pathway: lipoprotein biosynthesis (N-acyl transfer) (protein modification) in Amycolatopsis rhizosphaerae.
